PpGpp biosynthesis in Neptunomonas concharum

Class: Purine metabolism. Proteins placed by automatic annotation (unreviewed entries).

Sub-pathway: ppGpp from GDP
Step 1 of 1: guanosine-3',5'-bis(diphosphate) 3'-diphosphatase (EC 3.1.7.2). Genes: F0U83_16270 (A0A5P1RER9)
  guanosine 3',5'-bis(diphosphate) + H2O = GDP + diphosphate + H(+) [RHEA:14253]
